Reactions with no subsystem in Eggerthella lenta 11C
Subsystem of AGORA2 Eggerthella lenta 11C, a genome-scale metabolic model of Eggerthella lenta 11C, version 2.01. It holds 14 reactions and 148 genes.

- ADP [cytosol] + 4 H+ [extracellular space] + phosphate [cytosol] → ATP [cytosol] + H2O [cytosol] + 3 H+ [cytosol]. ATP synthase (four protons for one ATP) (EC 3.6.3.14), encoded by unknown gene and (Eggerthella_lenta_11C.CDS.827_CDS or Eggerthella_lenta_11C.CDS.827) and (Eggerthella_lenta_11C.CDS.828_CDS or Eggerthella_lenta_11C.CDS.828) and unknown gene and (Eggerthella_lenta_11C.CDS.829 or Eggerthella_lenta_11C.CDS.829_CDS) and unknown genes and (Eggerthella_lenta_11C.CDS.826 or Eggerthella_lenta_11C.CDS.826_CDS) and (Eggerthella_lenta_11C.CDS.825 or Eggerthella_lenta_11C.CDS.825_CDS).
- 2 H+ [cytosol] + 0.5 O2 [cytosol] + Ubiquinol-8 [cytosol] → H2O [cytosol] + 2 H+ [extracellular space] + Ubiquinone-8 [cytosol]. cytochrome oxidase bd (ubiquinol-8: 2 protons) (EC 1.10.3.14), encoded by ((Eggerthella_lenta_11C.CDS.1139 or Eggerthella_lenta_11C.CDS.1139_CDS) and (Eggerthella_lenta_11C.CDS.1140 or Eggerthella_lenta_11C.CDS.1140_CDS)) or unknown genes and (Eggerthella_lenta_11C.CDS.3146 or Eggerthella_lenta_11C.CDS.492 or Eggerthella_lenta_11C.CDS.3146_CDS or Eggerthella_lenta_11C.CDS.503_CDS or Eggerthella_lenta_11C.CDS.1233_CDS or Eggerthella_lenta_11C.CDS.210_CDS or Eggerthella_lenta_11C.CDS.1233 or Eggerthella_lenta_11C.CDS.3140_CDS or Eggerthella_lenta_11C.CDS.1222_CDS or Eggerthella_lenta_11C.CDS.503 or Eggerthella_lenta_11C.CDS.3140 or Eggerthella_lenta_11C.CDS.1222 or Eggerthella_lenta_11C.CDS.210 or Eggerthella_lenta_11C.CDS.492_CDS) and (Eggerthella_lenta_11C.CDS.1232_CDS or Eggerthella_lenta_11C.CDS.3145 or Eggerthella_lenta_11C.CDS.493_CDS or Eggerthella_lenta_11C.CDS.1239 or Eggerthella_lenta_11C.CDS.1239_CDS or Eggerthella_lenta_11C.CDS.1232 or Eggerthella_lenta_11C.CDS.3145_CDS or Eggerthella_lenta_11C.CDS.209_CDS or Eggerthella_lenta_11C.CDS.493 or Eggerthella_lenta_11C.CDS.209) and unknown gene).
- 2 H+ [cytosol] + Menaquinol 8 [cytosol] + 0.5 O2 [cytosol] → H2O [cytosol] + 2 H+ [extracellular space] + Menaquinone 8 [cytosol]. cytochrome oxidase bd (menaquinol-8: 2 protons) (EC 1.10.3.12), encoded by (Eggerthella_lenta_11C.CDS.1139 or Eggerthella_lenta_11C.CDS.1139_CDS) or (Eggerthella_lenta_11C.CDS.1140 or Eggerthella_lenta_11C.CDS.1140_CDS).
- 0.0030965 10-Formyltetrahydrofolate + 0.0030965 2-Demethylmenaquinone 8 + 0.0030965 5-Methyltetrahydrofolate + 0.0030965 acyl carrier protein + 0.025011 Peptidoglycan polymer (n subunits) + 0.0030965 Adenosylcobalamin + 0.42793 L-alanine + 0.0030965 S-Adenosyl-L-methionine + 0.2467 L-arginine + 0.20083 L-asparagine + 0.20083 L-aspartate + 40.1102 ATP + 0.0030965 calcium(2+) + 0.0030965 Chloride + 0.010648 cardiolipin (tetraoctadecanoyl, n-C18:0) + 0.010648 cardiolipin (14-methyl-hexadecanoyl, anteiso-C17) + 0.010648 cardiolipin (15-methyl-hexadecanoyl, iso-C17) + 0.0030965 CoA + 0.0030965 Co2+ + 0.084104 CTP + 0.0030965 Cu2+ + 0.076147 L-cysteine + 0.011473 dATP + 0.020564 dCTP + 0.020564 dGTP + DNA replication + 0.011473 dTTP + 0.0030965 FAD + 0.0030965 Fe2+ + 0.0030965 Fe3+ + 0.21909 L-glutamine + 0.21909 L-glutamate + 0.50987 Glycine + 0.001806 glycerol teichoic acid (n=45), linked, unsubstituted + 0.001806 glycerol teichoic acid (n=45), linked, D-ala substituted + 0.001806 glycerol teichoic acid (n=45), linked, glucose substituted + 0.0030965 Reduced glutathione + 0.13541 GTP + 35.5403 H2O + 0.079264 L-histidine + 0.2418 L-isoleucine + 0.0030965 potassium + 0.37539 L-leucine + 0.28544 L-lysine + 0.1278 L-methionine + 0.0030965 magnesium + 0.0030965 Mn2+ + 0.0030965 Menaquinone 8 + 0.0030965 NAD+ + 0.0030965 NADP+ + 0.010648 phosphatidylethanolamine (dioctadecanoyl, n-C18:0) + 0.010648 Phosphatidylethanolamine (14-methyl-hexadecanoyl, anteiso-C17) + 0.010648 Phosphatidylethanolamine (15-methyl-hexadecanoyl, iso-C17) + 0.010648 Phosphatidylglycerol (dioctadecanoyl, n-C18:0) + 0.010648 Phosphatidylglycerol (14-methyl-hexadecanoyl, anteiso-C17) + 0.010648 Phosphatidylglycerol (15-methyl-hexadecanoyl, iso-C17) + 0.15452 L-phenylalanine + 0.0030965 Protoheme + 0.18435 L-proline + Protein biosynthesis + 0.0030965 Putrescine + 0.0030965 Pyridoxal 5-phosphate + 0.0030965 Ubiquinone-8 + 0.0030965 Riboflavin + RNA transcription + 0.17946 L-serine + 0.0030965 Siroheme + 0.0030965 sulfate + 0.0030965 Spermidine + 0.001885 minor teichoic acid (acetylgalactosamine glucose phosphate, n=30) + 0.001806 teichuronic acid (GlcA + GalNac, 45 repeating unit) + 0.0030965 5,6,7,8-Tetrahydrofolate + 0.0030965 Thiamine diphosphate + 0.21107 L-threonine + 0.047202 L-tryptophan + 0.12068 L-tyrosine + 0.025011 Undecaprenyl diphosphate + 0.001806 UDP-D-glucuronate + 0.090832 UTP + 0.35223 L-valine + 0.0030965 Zinc → 0.025011 Peptidoglycan polymer (n-1 subunits) + 40 ADP + 0.0030965 apoprotein + Produced biomass + 0.0030965 Cobinamide + 0.0030965 5,6-Dimethylbenzimidazole + 40 H+ + 39.9969 phosphate + 0.48459 Diphosphate in the cytosol. bio1, no gene assigned.
- Dimethyl sulfoxide + Menaquinol 8 → Dimethyl sulfide + H2O + Menaquinone 8 in the cytosol. Dimethyl sulfoxide reductase (Menaquinol 8) (EC 1.8.5.3), encoded by (Eggerthella_lenta_11C.CDS.1574_CDS or Eggerthella_lenta_11C.CDS.3214_CDS or Eggerthella_lenta_11C.CDS.3051 or Eggerthella_lenta_11C.CDS.3276_CDS or Eggerthella_lenta_11C.CDS.1951_CDS or Eggerthella_lenta_11C.CDS.1574 or Eggerthella_lenta_11C.CDS.3064 or Eggerthella_lenta_11C.CDS.2645_CDS or Eggerthella_lenta_11C.CDS.1926_CDS or Eggerthella_lenta_11C.CDS.3044 or Eggerthella_lenta_11C.CDS.2790 or Eggerthella_lenta_11C.CDS.2087 or Eggerthella_lenta_11C.CDS.3192 or Eggerthella_lenta_11C.CDS.2006_CDS or Eggerthella_lenta_11C.CDS.1926 or Eggerthella_lenta_11C.CDS.2790_CDS or Eggerthella_lenta_11C.CDS.2616 or Eggerthella_lenta_11C.CDS.2778 or Eggerthella_lenta_11C.CDS.3059_CDS or Eggerthella_lenta_11C.CDS.2778_CDS or Eggerthella_lenta_11C.CDS.1837_CDS or Eggerthella_lenta_11C.CDS.3055_CDS or Eggerthella_lenta_11C.CDS.1837 or Eggerthella_lenta_11C.CDS.3272 or Eggerthella_lenta_11C.CDS.3059 or Eggerthella_lenta_11C.CDS.2028_CDS or Eggerthella_lenta_11C.CDS.3051_CDS or Eggerthella_lenta_11C.CDS.2028 or Eggerthella_lenta_11C.CDS.2087_CDS or Eggerthella_lenta_11C.CDS.3055 or Eggerthella_lenta_11C.CDS.1951 or Eggerthella_lenta_11C.CDS.3192_CDS or Eggerthella_lenta_11C.CDS.3272_CDS or Eggerthella_lenta_11C.CDS.3064_CDS or Eggerthella_lenta_11C.CDS.2006 or Eggerthella_lenta_11C.CDS.3214 or Eggerthella_lenta_11C.CDS.3276 or Eggerthella_lenta_11C.CDS.2645 or Eggerthella_lenta_11C.CDS.2616_CDS or Eggerthella_lenta_11C.CDS.3044_CDS) and (Eggerthella_lenta_11C.CDS.1112_CDS or Eggerthella_lenta_11C.CDS.3191 or Eggerthella_lenta_11C.CDS.2008_CDS or Eggerthella_lenta_11C.CDS.793_CDS or Eggerthella_lenta_11C.CDS.2469 or Eggerthella_lenta_11C.CDS.2673 or Eggerthella_lenta_11C.CDS.2787 or Eggerthella_lenta_11C.CDS.2009_CDS or Eggerthella_lenta_11C.CDS.2052_CDS or Eggerthella_lenta_11C.CDS.1927 or Eggerthella_lenta_11C.CDS.2008 or Eggerthella_lenta_11C.CDS.2432_CDS or Eggerthella_lenta_11C.CDS.2788 or Eggerthella_lenta_11C.CDS.3191_CDS or Eggerthella_lenta_11C.CDS.793 or Eggerthella_lenta_11C.CDS.1835 or Eggerthella_lenta_11C.CDS.2787_CDS or Eggerthella_lenta_11C.CDS.1928_CDS or Eggerthella_lenta_11C.CDS.1835_CDS or Eggerthella_lenta_11C.CDS.1928 or Eggerthella_lenta_11C.CDS.2673_CDS or Eggerthella_lenta_11C.CDS.2469_CDS or Eggerthella_lenta_11C.CDS.1927_CDS or Eggerthella_lenta_11C.CDS.2052 or Eggerthella_lenta_11C.CDS.2432 or Eggerthella_lenta_11C.CDS.1112 or Eggerthella_lenta_11C.CDS.2788_CDS or Eggerthella_lenta_11C.CDS.2009) and (Eggerthella_lenta_11C.CDS.1929 or Eggerthella_lenta_11C.CDS.1834 or Eggerthella_lenta_11C.CDS.3190_CDS or Eggerthella_lenta_11C.CDS.792 or Eggerthella_lenta_11C.CDS.792_CDS or Eggerthella_lenta_11C.CDS.2053 or Eggerthella_lenta_11C.CDS.3190 or Eggerthella_lenta_11C.CDS.2010_CDS or Eggerthella_lenta_11C.CDS.2470_CDS or Eggerthella_lenta_11C.CDS.2010 or Eggerthella_lenta_11C.CDS.2786_CDS or Eggerthella_lenta_11C.CDS.2674_CDS or Eggerthella_lenta_11C.CDS.2470 or Eggerthella_lenta_11C.CDS.2786 or Eggerthella_lenta_11C.CDS.2053_CDS or Eggerthella_lenta_11C.CDS.1929_CDS or Eggerthella_lenta_11C.CDS.1834_CDS or Eggerthella_lenta_11C.CDS.2674).
- 2-Demethylmenaquinol 8 + Dimethyl sulfoxide → 2-Demethylmenaquinone 8 + Dimethyl sulfide + H2O in the cytosol. Dimethyl sulfoxide reductase (Demethylmenaquinol 8) (EC 1.8.5.3), encoded by (Eggerthella_lenta_11C.CDS.2778 or Eggerthella_lenta_11C.CDS.2616 or Eggerthella_lenta_11C.CDS.2790_CDS or Eggerthella_lenta_11C.CDS.2778_CDS or Eggerthella_lenta_11C.CDS.1837_CDS or Eggerthella_lenta_11C.CDS.3059_CDS or Eggerthella_lenta_11C.CDS.3064 or Eggerthella_lenta_11C.CDS.1574 or Eggerthella_lenta_11C.CDS.1951_CDS or Eggerthella_lenta_11C.CDS.3276_CDS or Eggerthella_lenta_11C.CDS.3214_CDS or Eggerthella_lenta_11C.CDS.3051 or Eggerthella_lenta_11C.CDS.1574_CDS or Eggerthella_lenta_11C.CDS.2006_CDS or Eggerthella_lenta_11C.CDS.1926 or Eggerthella_lenta_11C.CDS.3192 or Eggerthella_lenta_11C.CDS.2087 or Eggerthella_lenta_11C.CDS.2790 or Eggerthella_lenta_11C.CDS.3044 or Eggerthella_lenta_11C.CDS.1926_CDS or Eggerthella_lenta_11C.CDS.2645_CDS or Eggerthella_lenta_11C.CDS.2006 or Eggerthella_lenta_11C.CDS.3064_CDS or Eggerthella_lenta_11C.CDS.3272_CDS or Eggerthella_lenta_11C.CDS.3044_CDS or Eggerthella_lenta_11C.CDS.2616_CDS or Eggerthella_lenta_11C.CDS.2645 or Eggerthella_lenta_11C.CDS.3214 or Eggerthella_lenta_11C.CDS.3276 or Eggerthella_lenta_11C.CDS.2028_CDS or Eggerthella_lenta_11C.CDS.3059 or Eggerthella_lenta_11C.CDS.3272 or Eggerthella_lenta_11C.CDS.1837 or Eggerthella_lenta_11C.CDS.3055_CDS or Eggerthella_lenta_11C.CDS.3192_CDS or Eggerthella_lenta_11C.CDS.3055 or Eggerthella_lenta_11C.CDS.1951 or Eggerthella_lenta_11C.CDS.2087_CDS or Eggerthella_lenta_11C.CDS.2028 or Eggerthella_lenta_11C.CDS.3051_CDS) and (Eggerthella_lenta_11C.CDS.792_CDS or Eggerthella_lenta_11C.CDS.792 or Eggerthella_lenta_11C.CDS.1834 or Eggerthella_lenta_11C.CDS.3190_CDS or Eggerthella_lenta_11C.CDS.1929 or Eggerthella_lenta_11C.CDS.2470_CDS or Eggerthella_lenta_11C.CDS.2010_CDS or Eggerthella_lenta_11C.CDS.3190 or Eggerthella_lenta_11C.CDS.2053 or Eggerthella_lenta_11C.CDS.2674_CDS or Eggerthella_lenta_11C.CDS.2786_CDS or Eggerthella_lenta_11C.CDS.2010 or Eggerthella_lenta_11C.CDS.1929_CDS or Eggerthella_lenta_11C.CDS.1834_CDS or Eggerthella_lenta_11C.CDS.2674 or Eggerthella_lenta_11C.CDS.2786 or Eggerthella_lenta_11C.CDS.2053_CDS or Eggerthella_lenta_11C.CDS.2470) and (Eggerthella_lenta_11C.CDS.2432 or Eggerthella_lenta_11C.CDS.2009 or Eggerthella_lenta_11C.CDS.2788_CDS or Eggerthella_lenta_11C.CDS.1112 or Eggerthella_lenta_11C.CDS.1927_CDS or Eggerthella_lenta_11C.CDS.2673_CDS or Eggerthella_lenta_11C.CDS.2469_CDS or Eggerthella_lenta_11C.CDS.2052 or Eggerthella_lenta_11C.CDS.1928 or Eggerthella_lenta_11C.CDS.1835_CDS or Eggerthella_lenta_11C.CDS.1928_CDS or Eggerthella_lenta_11C.CDS.2787_CDS or Eggerthella_lenta_11C.CDS.1835 or Eggerthella_lenta_11C.CDS.2788 or Eggerthella_lenta_11C.CDS.3191_CDS or Eggerthella_lenta_11C.CDS.793 or Eggerthella_lenta_11C.CDS.1927 or Eggerthella_lenta_11C.CDS.2432_CDS or Eggerthella_lenta_11C.CDS.2008 or Eggerthella_lenta_11C.CDS.2052_CDS or Eggerthella_lenta_11C.CDS.2009_CDS or Eggerthella_lenta_11C.CDS.2787 or Eggerthella_lenta_11C.CDS.2469 or Eggerthella_lenta_11C.CDS.793_CDS or Eggerthella_lenta_11C.CDS.2673 or Eggerthella_lenta_11C.CDS.1112_CDS or Eggerthella_lenta_11C.CDS.3191 or Eggerthella_lenta_11C.CDS.2008_CDS).
- Formate [cytosol] + 3 H+ [cytosol] + Ubiquinone-8 [cytosol] → CO2 [cytosol] + 2 H+ [extracellular space] + Ubiquinol-8 [cytosol]. formate dehydrogenase (quinone-8: 2 protons) (EC 1.1.5.6), encoded by unknown gene and (Eggerthella_lenta_11C.CDS.1318 or Eggerthella_lenta_11C.CDS.1318_CDS) and unknown genes and (Eggerthella_lenta_11C.CDS.3286_CDS or Eggerthella_lenta_11C.CDS.3286) and (Eggerthella_lenta_11C.CDS.1110_CDS or Eggerthella_lenta_11C.CDS.1111 or Eggerthella_lenta_11C.CDS.1110 or Eggerthella_lenta_11C.CDS.1111_CDS).
- H+ + NADH + Riboflavin → NAD+ + Reduced riboflavin in the cytosol. flavin reductase (NAD) (EC 1.5.1.36, 1.5.1.41), encoded by Eggerthella_lenta_11C.CDS.987_CDS or Eggerthella_lenta_11C.CDS.987.
- Hydrogen [cytosol] + 2 H+ [cytosol] + Ubiquinone-8 [cytosol] → 2 H+ [extracellular space] + Ubiquinol-8 [cytosol]. hydrogenase (ubiquinone-8: 2 protons) (EC 1.12.99.6), encoded by unknown genes and (Eggerthella_lenta_11C.CDS.1139_CDS or Eggerthella_lenta_11C.CDS.1139) and unknown genes.
- 2 H+ [cytosol] + Nitrate [cytosol] + Ubiquinol-8 [cytosol] → H2O [cytosol] + 2 H+ [extracellular space] + Nitrite [cytosol] + Ubiquinone-8 [cytosol]. Nitrate reductase (Ubiquinol-8) (EC 1.7.99.4), encoded by (Eggerthella_lenta_11C.CDS.1050 or Eggerthella_lenta_11C.CDS.1050_CDS) or ((Eggerthella_lenta_11C.CDS.3062 or Eggerthella_lenta_11C.CDS.1571 or Eggerthella_lenta_11C.CDS.1047 or Eggerthella_lenta_11C.CDS.3062_CDS or Eggerthella_lenta_11C.CDS.1571_CDS or Eggerthella_lenta_11C.CDS.1047_CDS or Eggerthella_lenta_11C.CDS.1954 or Eggerthella_lenta_11C.CDS.1954_CDS) and unknown gene and (Eggerthella_lenta_11C.CDS.1051_CDS or Eggerthella_lenta_11C.CDS.1051) and unknown gene).
- 6 Ferricytochrome c + 2 H2O + Ammonium ⇌ 6 Ferrocytochrome C + 8 H+ + Nitrite in the cytosol. Cytochrome c nitrite reductase (EC 1.7.2.2), encoded by Eggerthella_lenta_11C.CDS.1457 or Eggerthella_lenta_11C.CDS.1457_CDS.
- 2 H+ [cytosol] + Menaquinol 8 [cytosol] + Nitrate [cytosol] → H2O [cytosol] + 2 H+ [extracellular space] + Menaquinone 8 [cytosol] + Nitrite [cytosol]. Nitrate reductase (Menaquinol-8) (EC 1.7.99.4), encoded by Eggerthella_lenta_11C.CDS.1050 or Eggerthella_lenta_11C.CDS.1050_CDS.
- H+ + Menaquinol 8 + Trimethylamine N-oxide → H2O + Menaquinone 8 + trimethylamine in the cytosol. Trimethylamine N-oxide reductase (menaquinol 8) (EC 1.6.6.9), encoded by (Eggerthella_lenta_11C.CDS.2788_CDS or Eggerthella_lenta_11C.CDS.1112 or Eggerthella_lenta_11C.CDS.2009 or Eggerthella_lenta_11C.CDS.2432 or Eggerthella_lenta_11C.CDS.2469_CDS or Eggerthella_lenta_11C.CDS.2673_CDS or Eggerthella_lenta_11C.CDS.2052 or Eggerthella_lenta_11C.CDS.1927_CDS or Eggerthella_lenta_11C.CDS.1928 or Eggerthella_lenta_11C.CDS.1928_CDS or Eggerthella_lenta_11C.CDS.1835_CDS or Eggerthella_lenta_11C.CDS.2787_CDS or Eggerthella_lenta_11C.CDS.1835 or Eggerthella_lenta_11C.CDS.793 or Eggerthella_lenta_11C.CDS.3191_CDS or Eggerthella_lenta_11C.CDS.2788 or Eggerthella_lenta_11C.CDS.2008 or Eggerthella_lenta_11C.CDS.2432_CDS or Eggerthella_lenta_11C.CDS.1927 or Eggerthella_lenta_11C.CDS.2009_CDS or Eggerthella_lenta_11C.CDS.2052_CDS or Eggerthella_lenta_11C.CDS.2787 or Eggerthella_lenta_11C.CDS.2673 or Eggerthella_lenta_11C.CDS.2469 or Eggerthella_lenta_11C.CDS.793_CDS or Eggerthella_lenta_11C.CDS.2008_CDS or Eggerthella_lenta_11C.CDS.1112_CDS or Eggerthella_lenta_11C.CDS.3191) and (Eggerthella_lenta_11C.CDS.2010_CDS or Eggerthella_lenta_11C.CDS.2470_CDS or Eggerthella_lenta_11C.CDS.2053 or Eggerthella_lenta_11C.CDS.3190 or Eggerthella_lenta_11C.CDS.792 or Eggerthella_lenta_11C.CDS.792_CDS or Eggerthella_lenta_11C.CDS.1929 or Eggerthella_lenta_11C.CDS.3190_CDS or Eggerthella_lenta_11C.CDS.1834 or Eggerthella_lenta_11C.CDS.2674 or Eggerthella_lenta_11C.CDS.1834_CDS or Eggerthella_lenta_11C.CDS.1929_CDS or Eggerthella_lenta_11C.CDS.2470 or Eggerthella_lenta_11C.CDS.2053_CDS or Eggerthella_lenta_11C.CDS.2786 or Eggerthella_lenta_11C.CDS.2674_CDS or Eggerthella_lenta_11C.CDS.2010 or Eggerthella_lenta_11C.CDS.2786_CDS) and (Eggerthella_lenta_11C.CDS.3051_CDS or Eggerthella_lenta_11C.CDS.2028 or Eggerthella_lenta_11C.CDS.3055 or Eggerthella_lenta_11C.CDS.1951 or Eggerthella_lenta_11C.CDS.3192_CDS or Eggerthella_lenta_11C.CDS.2087_CDS or Eggerthella_lenta_11C.CDS.3272 or Eggerthella_lenta_11C.CDS.3059 or Eggerthella_lenta_11C.CDS.3055_CDS or Eggerthella_lenta_11C.CDS.1837 or Eggerthella_lenta_11C.CDS.2028_CDS or Eggerthella_lenta_11C.CDS.2645 or Eggerthella_lenta_11C.CDS.3214 or Eggerthella_lenta_11C.CDS.3276 or Eggerthella_lenta_11C.CDS.2616_CDS or Eggerthella_lenta_11C.CDS.3044_CDS or Eggerthella_lenta_11C.CDS.3064_CDS or Eggerthella_lenta_11C.CDS.2006 or Eggerthella_lenta_11C.CDS.3272_CDS or Eggerthella_lenta_11C.CDS.2087 or Eggerthella_lenta_11C.CDS.2790 or Eggerthella_lenta_11C.CDS.2645_CDS or Eggerthella_lenta_11C.CDS.3044 or Eggerthella_lenta_11C.CDS.1926_CDS or Eggerthella_lenta_11C.CDS.1926 or Eggerthella_lenta_11C.CDS.2006_CDS or Eggerthella_lenta_11C.CDS.3192 or Eggerthella_lenta_11C.CDS.3276_CDS or Eggerthella_lenta_11C.CDS.1574_CDS or Eggerthella_lenta_11C.CDS.3214_CDS or Eggerthella_lenta_11C.CDS.3051 or Eggerthella_lenta_11C.CDS.1574 or Eggerthella_lenta_11C.CDS.3064 or Eggerthella_lenta_11C.CDS.1951_CDS or Eggerthella_lenta_11C.CDS.2778_CDS or Eggerthella_lenta_11C.CDS.1837_CDS or Eggerthella_lenta_11C.CDS.3059_CDS or Eggerthella_lenta_11C.CDS.2790_CDS or Eggerthella_lenta_11C.CDS.2616 or Eggerthella_lenta_11C.CDS.2778).
- 2-Demethylmenaquinol 8 + H+ + Trimethylamine N-oxide → 2-Demethylmenaquinone 8 + H2O + trimethylamine in the cytosol. Trimethylamine N-oxide reductase (demethylmenaquinol 8) (EC 1.6.6.9), encoded by (Eggerthella_lenta_11C.CDS.3059_CDS or Eggerthella_lenta_11C.CDS.2778_CDS or Eggerthella_lenta_11C.CDS.1837_CDS or Eggerthella_lenta_11C.CDS.2778 or Eggerthella_lenta_11C.CDS.2790_CDS or Eggerthella_lenta_11C.CDS.2616 or Eggerthella_lenta_11C.CDS.3192 or Eggerthella_lenta_11C.CDS.1926 or Eggerthella_lenta_11C.CDS.2006_CDS or Eggerthella_lenta_11C.CDS.2645_CDS or Eggerthella_lenta_11C.CDS.3044 or Eggerthella_lenta_11C.CDS.1926_CDS or Eggerthella_lenta_11C.CDS.2087 or Eggerthella_lenta_11C.CDS.2790 or Eggerthella_lenta_11C.CDS.1951_CDS or Eggerthella_lenta_11C.CDS.1574 or Eggerthella_lenta_11C.CDS.3064 or Eggerthella_lenta_11C.CDS.1574_CDS or Eggerthella_lenta_11C.CDS.3051 or Eggerthella_lenta_11C.CDS.3214_CDS or Eggerthella_lenta_11C.CDS.3276_CDS or Eggerthella_lenta_11C.CDS.2616_CDS or Eggerthella_lenta_11C.CDS.3044_CDS or Eggerthella_lenta_11C.CDS.3276 or Eggerthella_lenta_11C.CDS.3214 or Eggerthella_lenta_11C.CDS.2645 or Eggerthella_lenta_11C.CDS.3272_CDS or Eggerthella_lenta_11C.CDS.3064_CDS or Eggerthella_lenta_11C.CDS.2006 or Eggerthella_lenta_11C.CDS.2087_CDS or Eggerthella_lenta_11C.CDS.3055 or Eggerthella_lenta_11C.CDS.1951 or Eggerthella_lenta_11C.CDS.3192_CDS or Eggerthella_lenta_11C.CDS.3051_CDS or Eggerthella_lenta_11C.CDS.2028 or Eggerthella_lenta_11C.CDS.2028_CDS or Eggerthella_lenta_11C.CDS.3055_CDS or Eggerthella_lenta_11C.CDS.1837 or Eggerthella_lenta_11C.CDS.3272 or Eggerthella_lenta_11C.CDS.3059) and (Eggerthella_lenta_11C.CDS.2674 or Eggerthella_lenta_11C.CDS.1834_CDS or Eggerthella_lenta_11C.CDS.1929_CDS or Eggerthella_lenta_11C.CDS.2470 or Eggerthella_lenta_11C.CDS.2053_CDS or Eggerthella_lenta_11C.CDS.2786 or Eggerthella_lenta_11C.CDS.2674_CDS or Eggerthella_lenta_11C.CDS.2010 or Eggerthella_lenta_11C.CDS.2786_CDS or Eggerthella_lenta_11C.CDS.2010_CDS or Eggerthella_lenta_11C.CDS.2470_CDS or Eggerthella_lenta_11C.CDS.3190 or Eggerthella_lenta_11C.CDS.2053 or Eggerthella_lenta_11C.CDS.792 or Eggerthella_lenta_11C.CDS.792_CDS or Eggerthella_lenta_11C.CDS.1929 or Eggerthella_lenta_11C.CDS.3190_CDS or Eggerthella_lenta_11C.CDS.1834) and (Eggerthella_lenta_11C.CDS.1112_CDS or Eggerthella_lenta_11C.CDS.3191 or Eggerthella_lenta_11C.CDS.2008_CDS or Eggerthella_lenta_11C.CDS.2469 or Eggerthella_lenta_11C.CDS.793_CDS or Eggerthella_lenta_11C.CDS.2673 or Eggerthella_lenta_11C.CDS.2787 or Eggerthella_lenta_11C.CDS.2052_CDS or Eggerthella_lenta_11C.CDS.2009_CDS or Eggerthella_lenta_11C.CDS.1927 or Eggerthella_lenta_11C.CDS.2008 or Eggerthella_lenta_11C.CDS.2432_CDS or Eggerthella_lenta_11C.CDS.2788 or Eggerthella_lenta_11C.CDS.3191_CDS or Eggerthella_lenta_11C.CDS.793 or Eggerthella_lenta_11C.CDS.1835 or Eggerthella_lenta_11C.CDS.2787_CDS or Eggerthella_lenta_11C.CDS.1928_CDS or Eggerthella_lenta_11C.CDS.1835_CDS or Eggerthella_lenta_11C.CDS.1928 or Eggerthella_lenta_11C.CDS.2469_CDS or Eggerthella_lenta_11C.CDS.2673_CDS or Eggerthella_lenta_11C.CDS.2052 or Eggerthella_lenta_11C.CDS.1927_CDS or Eggerthella_lenta_11C.CDS.2432 or Eggerthella_lenta_11C.CDS.1112 or Eggerthella_lenta_11C.CDS.2788_CDS or Eggerthella_lenta_11C.CDS.2009).